Organism: Lactuca sativa
Source: MapMan bin assignment (PLAZA 5.0)

Genes assigned to this bin (1):
- Lsat_1_v5_gn_9_5780

MapMan bin: Photosynthesis > photophosphorylation > photosystem II > assembly > assembly factor (LPA1)
Identifier: 1.1.1.3.1
Parent bin: Photosynthesis > photophosphorylation > photosystem II > assembly
